Organism: Acinetobacter wuhouensis. Proteins placed by automatic annotation (unreviewed entries).

Sub-pathway: malonyl-CoA from acetyl-CoA
Step 1 of 1: biotin carboxylase (EC 6.3.4.14). Genes: accC (EXU28_02955, A0A385C3H5)
  N(6)-biotinyl-L-lysyl-[protein] + hydrogencarbonate + ATP = N(6)-carboxybiotinyl-L-lysyl-[protein] + ADP + phosphate + H(+) [RHEA:13501]
Step 1 of 1: acetyl-CoA carboxytransferase (EC 2.1.3.15). Genes: accA (EXU28_06385, A0A385C376), accD (EXU28_16475, A0A385C818)
  N(6)-carboxybiotinyl-L-lysyl-[protein] + acetyl-CoA = N(6)-biotinyl-L-lysyl-[protein] + malonyl-CoA [RHEA:54728]

Pathway: malonyl-CoA biosynthesis (lipid metabolism) in Acinetobacter wuhouensis.
